# Benzoate degradation - Cronobacter universalis
KEGG pathway cui00362
Organism: Cronobacter universalis (Prokaryotes > Bacteria > Enterobacteria > Cronobacter)
The steps and any description are KEGG's general ones. This genome's genes are matched to them by orthology.
Class: Metabolism > Xenobiotics biodegradation and metabolism

Reactions:
* Cyclohexane-1-carboxylate => trans-4-Hydroxycyclohexanecarboxylate. Cyclohexane-1-carboxylate + 2 Reduced ferredoxin + Oxygen + 2 H+ <=> trans-4-Hydroxycyclohexanecarboxylate + 2 Oxidized ferredoxin + H2O (R13327, EC 1.14.15.40). Catalysed by ferredoxin, 2Fe-2S: AFK65_14685.
* 2-Hydroxymuconate <=> gamma-Oxalocrotonate (R03966, EC 5.3.2.6). Catalysed by 4-oxalocrotonate tautomerase: AFK65_09930.
* 3-Oxoadipyl-CoA => Succinyl-CoA + Acetyl-CoA. Succinyl-CoA + Acetyl-CoA <=> CoA + 3-Oxoadipyl-CoA (R00829, EC 2.3.1.16). Catalysed by acetyl-CoA acyltransferase: fadA (AFK65_01470), fadI (AFK65_13950).
* 2-Carboxy-2,5-dihydro-5-oxofuran-2-acetate <=> 2-Oxo-2,3-dihydrofuran-5-acetate. 2-Carboxy-2,5-dihydro-5-oxofuran-2-acetate <=> 2-Oxo-2,3-dihydrofuran-5-acetate + CO2 (R03470, EC 4.1.1.44). Catalysed by 4-carboxymuconolactone decarboxylase: AFK65_14750.
* 3-Hydroxypimeloyl-CoA => 3-Oxopimeloyl-CoA. 3-Hydroxypimeloyl-CoA + NAD+ <=> 3-Oxopimeloyl-CoA + NADH + H+ (R05305, EC 1.1.1.35). Catalysed by 3-hydroxyacyl-CoA dehydrogenase / enoyl-CoA hydratase / 3-hydroxybutyryl-CoA epimerase: fadJ (AFK65_13945); 3-hydroxyacyl-CoA dehydrogenase / enoyl-CoA hydratase / 3-hydroxybutyryl-CoA epimerase / enoyl-CoA isomerase: fadB (AFK65_01475).
* 3-Oxopimeloyl-CoA => Glutaryl-CoA. 3-Oxopimeloyl-CoA + CoA <=> Glutaryl-CoA + Acetyl-CoA (R05586, EC 2.3.1.16). Catalysed by acetyl-CoA acyltransferase: fadA, fadI.
* Crotonoyl-CoA => (S)-3-Hydroxybutanoyl-CoA. (S)-3-Hydroxybutanoyl-CoA <=> Crotonoyl-CoA + H2O (R03026, EC 4.2.1.17). Catalysed by 3-hydroxyacyl-CoA dehydrogenase / enoyl-CoA hydratase / 3-hydroxybutyryl-CoA epimerase: fadJ; 3-hydroxyacyl-CoA dehydrogenase / enoyl-CoA hydratase / 3-hydroxybutyryl-CoA epimerase / enoyl-CoA isomerase: fadB.
* Acetoacetyl-CoA => Acetyl-CoA. 2 Acetyl-CoA <=> CoA + Acetoacetyl-CoA (R00238, EC 2.3.1.16, 2.3.1.9). Catalysed by acetyl-CoA C-acetyltransferase: AFK65_15840; acetyl-CoA acyltransferase: fadA, fadI.

Compounds on the reference map, across all species:
Pyruvate; Acetyl-CoA; Oxaloacetate; Acetaldehyde; Catechol; Succinyl-CoA; Phenol; 4-Hydroxybenzoate; Benzoate; 2,3-Dihydroxybenzoate; 3,4-Dihydroxybenzoate; Acetoacetyl-CoA; Benzoyl-CoA; Glutaryl-CoA; Hydroquinone; 3-Hydroxybenzoate; 2-Hydroxy-2,4-pentadienoate; 2,5-Dihydroxybenzoate; 2-Hydroxymuconate semialdehyde; 3-Oxoadipate; Crotonoyl-CoA; Pimeloyl-CoA; (S)-3-Hydroxybutanoyl-CoA; 3-Carboxy-cis,cis-muconate; 2-Carboxy-2,5-dihydro-5-oxofuran-2-acetate; Benzene; Resorcinol; 2-Maleylacetate; 3-Oxoadipyl-CoA; Glutaconyl-1-CoA; cis,cis-Muconate; 2-Hydroxymuconate; 4-Methoxybenzoate; Benzene-1,2,4-triol; 4-Hydroxybenzoyl-CoA; gamma-Oxalocrotonate; 2-Oxo-2,3-dihydrofuran-5-acetate; 4-Hydroxy-2-oxopentanoate; 2-Pyrone-4,6-dicarboxylate; 3-Hydroxy-cis,cis-muconate; 4-Oxocyclohexanecarboxylate; cis-1,2-Dihydrobenzene-1,2-diol; 4-Carboxy-4-hydroxy-2-oxoadipate; (1E,3E)-4-Hydroxybuta-1,3-diene-1,2,4-tricarboxylate; trans-4-Hydroxycyclohexanecarboxylate; (1E)-4-Oxobut-1-ene-1,2,4-tricarboxylate; 3-Carboxy-2-hydroxymuconate semialdehyde; 4-Carboxy-2-hydroxymuconate semialdehyde; 3-Carboxy-2,5-dihydro-5-oxofuran-2-acetate; 2-Hydroxy-2-hydropyrone-4,6-dicarboxylate; Parapyruvate; 4-Methylene-2-oxoglutarate; (1R,6S)-1,6-Dihydroxycyclohexa-2,4-diene-1-carboxylate; Cyclohexa-1,5-diene-1-carbonyl-CoA; 2-Aminobenzenesulfonate; 3-Sulfocatechol; 3-Hydroxypimeloyl-CoA; 3-Oxopimeloyl-CoA; 6-Carboxyhex-2-enoyl-CoA; 6-Hydroxycyclohex-1-ene-1-carbonyl-CoA; Cyclohexa-2,5-diene-1-carbonyl-CoA; Cyclohexa-1,4-diene-1-carbonyl-CoA; Cyclohex-1-ene-1-carbonyl-CoA; 2-Hydroxycyclohexane-1-carbonyl-CoA; 2-Oxocyclohexane-1-carbonyl-CoA; 6-Oxocyclohex-1-ene-1-carbonyl-CoA; Cyclohexane-1-carboxylate; Cyclohexane-1-carbonyl-CoA; 5-Carboxy-2-pentenoyl-CoA; (S)-5-Oxo-2,5-dihydrofuran-2-acetate; 3,4-Didehydroadipyl-CoA; 3,4-Didehydroadipyl-CoA semialdehyde; 2,3-Epoxy-2,3-dihydrobenzoyl-CoA; 2,6-Dihydroxybenzoate; cis-4-Hydroxycyclohexane-1-carboxylate; 4-Oxocyclohex-2-ene-1-carboxylate; 4-Oxocyclohex-2,5-dienecarboxylate

Related pathways:
* Glycolysis / Gluconeogenesis; Citrate cycle (TCA cycle); Tyrosine metabolism; Phenylalanine metabolism; Chlorocyclohexane and chlorobenzene degradation; Aminobenzoate degradation; Folate biosynthesis
